Protein lipoylation via endogenous pathway in Krasilnikovia cinnamomea

Class: Protein modification. Proteins placed by automatic annotation (unreviewed entries).

Sub-pathway: protein N(6)-(lipoyl)lysine from octanoyl-[acyl-carrier-protein]
Step 1 of 2: lipoyl(octanoyl) transferase (EC 2.3.1.181). Genes: lipB (EV385_4716, A0A4Q7ZP52)
  octanoyl-[ACP] + L-lysyl-[protein] = N(6)-octanoyl-L-lysyl-[protein] + holo-[ACP] + H(+) [RHEA:17665]
Step 2 of 2: lipoyl synthase (EC 2.8.1.8). Genes: lipA (EV385_4714, A0A4Q7ZP55)
  [[Fe-S] cluster scaffold protein carrying a second [4Fe-4S](2+) cluster] + N(6)-octanoyl-L-lysyl-[protein] + 2 oxidized [2Fe-2S]-[ferredoxin] + 2 S-adenosyl-L-methionine + 4 H(+) = [[Fe-S] cluster scaffold protein] + N(6)-[(R)-dihydrolipoyl]-L-lysyl-[protein] + 4 Fe(3+) + 2 hydrogen sulfide + 2 5'-deoxyadenosine + 2 L-methionine + 2 reduced [2Fe-2S]-[ferredoxin] [RHEA:16585]
